Glutamate metabolism in Formivibrio citricus DSM 6150
Subsystem of EMBL GEMs Formivibrio citricus DSM 6150, a genome-scale metabolic model of Formivibrio citricus DSM 6150. It holds 4 reactions and 9 genes.
The model file names no subsystems; reactions are grouped by the subsystem or pathway that their identifiers have in BiGG, VMH, KEGG or MetaCyc, so a group may be only a fragment of its pathway.

- L-Glutamine + H2O → L-Glutamate + Ammonium in the periplasm. Glutaminase (EC 6.3.5.5), encoded by WP_091193439.1 or WP_091196069.1.
- ATP + L-Glutamate + Ammonium → ADP + L-Glutamine + H+ + Phosphate in the cytosol. Glutamine synthetase (EC 6.3.1.2), encoded by WP_091192450.1.
- L-Glutamine + H2O → L-Glutamate + Ammonium in the cytosol. Glutaminase (EC 6.3.5.5), encoded by WP_091193439.1 or WP_091193507.1 or WP_091196187.1.
- 2-Oxoglutarate + L-Glutamine + H+ + NADPH → 2 L-Glutamate + NADP+ in the cytosol. Glutamate synthase (NADPH) (EC 1.4.1.13), encoded by (WP_091194795.1 and WP_091194944.1) or (WP_091197961.1 and WP_091197968.1).